Coenzyme metabolism > tetrapyrrole biosynthesis > uroporphyrinogen III formation
Cucumis sativus, MapMan bin assignment (MapMan store resource 536)

Identifier: 7.12.2
Parent bin: Coenzyme metabolism > tetrapyrrole biosynthesis
Child terms with annotated genes: Coenzyme metabolism > tetrapyrrole biosynthesis > uroporphyrinogen III formation > porphobilinogen synthase (1); Coenzyme metabolism > tetrapyrrole biosynthesis > uroporphyrinogen III formation > porphobilinogen deaminase (1); Coenzyme metabolism > tetrapyrrole biosynthesis > uroporphyrinogen III formation > uroporphyrinogen III synthase (1)

Coenzyme metabolism > tetrapyrrole biosynthesis > uroporphyrinogen III formation > porphobilinogen synthase (1):
- csav3_2g033150

Coenzyme metabolism > tetrapyrrole biosynthesis > uroporphyrinogen III formation > porphobilinogen deaminase (1):
- csav3_3g031800

Coenzyme metabolism > tetrapyrrole biosynthesis > uroporphyrinogen III formation > uroporphyrinogen III synthase (1):
csav3_2g028140
